# Secondary metabolism > terpenoids > cycloartenol biosynthesis > squalene epoxidase

Organism: Lolium perenne
Source: MapMan bin assignment (PLAZA 5.0)

Genes assigned to this bin (1):
- V3.Lp_chr4_0G24070

Identifier: 9.1.5.2
Parent bin: Secondary metabolism > terpenoids > cycloartenol biosynthesis
